Organism: Oryza sativa Japonica Group
Source: PlantRegMap

Genes with the motif in their promoter (303):
ChrSy.fgenesh.gene.48, ChrSy.fgenesh.gene.55, LOC_Os01g04000, LOC_Os01g07090, LOC_Os01g07100, LOC_Os01g12110, LOC_Os01g13130, LOC_Os01g13940, LOC_Os01g16146, LOC_Os01g16450, LOC_Os01g18530, LOC_Os01g20120, LOC_Os01g21550, LOC_Os01g25450, LOC_Os01g25540, LOC_Os01g27260, LOC_Os01g27330, LOC_Os01g29670, LOC_Os01g32030, LOC_Os01g32080, LOC_Os01g32090, LOC_Os01g32840, LOC_Os01g33250, LOC_Os01g35140, LOC_Os01g39590,
LOC_Os01g43500, LOC_Os01g45630, LOC_Os01g45640, LOC_Os01g47540, LOC_Os01g48140, LOC_Os01g50500, LOC_Os01g50510, LOC_Os01g51280, LOC_Os01g54520, LOC_Os01g60640, LOC_Os01g63280, LOC_Os01g64520, LOC_Os01g66280, LOC_Os01g68660, LOC_Os01g71190, LOC_Os01g71460, LOC_Os01g71910, LOC_Os01g73120, LOC_Os02g02060, LOC_Os02g03920, LOC_Os02g12530, LOC_Os02g13780, LOC_Os02g14390, LOC_Os02g24050, LOC_Os02g26790,
LOC_Os02g29240, LOC_Os02g30170, LOC_Os02g31840, LOC_Os02g33230, LOC_Os02g33660, LOC_Os02g33720, LOC_Os02g34140, LOC_Os02g35890, LOC_Os02g36940, LOC_Os02g40240, LOC_Os02g45230, LOC_Os02g45974, LOC_Os02g49540, LOC_Os02g51480, LOC_Os02g52390, LOC_Os02g56500, LOC_Os02g57050, LOC_Os03g04370, LOC_Os03g06520, LOC_Os03g08600, LOC_Os03g15450, LOC_Os03g17940, LOC_Os03g19010, LOC_Os03g20440, LOC_Os03g25610,
LOC_Os03g26670, LOC_Os03g33819, LOC_Os03g37140, LOC_Os03g39330, LOC_Os03g43060, LOC_Os03g43760, LOC_Os03g44550, LOC_Os03g48626, LOC_Os03g48710, LOC_Os03g49490, LOC_Os03g49640, LOC_Os03g50800, LOC_Os03g54750, LOC_Os03g54910, LOC_Os03g56904, LOC_Os03g61270, LOC_Os03g62030, LOC_Os03g63730, LOC_Os04g03490, LOC_Os04g04130, LOC_Os04g04280, LOC_Os04g04840, LOC_Os04g07810, LOC_Os04g10620, LOC_Os04g18380,
LOC_Os04g19600, LOC_Os04g21560, LOC_Os04g22060, LOC_Os04g22910, LOC_Os04g24414, LOC_Os04g25630, LOC_Os04g26580, LOC_Os04g31960, LOC_Os04g33640, LOC_Os04g33920, LOC_Os04g34350, LOC_Os04g34550, LOC_Os04g36660, LOC_Os04g37840, LOC_Os04g41360, LOC_Os04g41720, LOC_Os04g41990, LOC_Os04g42174, LOC_Os04g42880, LOC_Os04g45810, LOC_Os04g53190, LOC_Os04g53195, LOC_Os04g53606, LOC_Os04g53994, LOC_Os04g54420,
LOC_Os04g55890, LOC_Os04g57130, LOC_Os04g57890, LOC_Os05g05480, LOC_Os05g07220, LOC_Os05g09380, LOC_Os05g11560, LOC_Os05g12770, LOC_Os05g15790, LOC_Os05g16600, LOC_Os05g16850, LOC_Os05g19410, LOC_Os05g19730, LOC_Os05g30500, LOC_Os05g30660, LOC_Os05g33190, LOC_Os05g34950, LOC_Os05g35530, LOC_Os05g36920, LOC_Os05g39650, LOC_Os05g40360, LOC_Os05g45630, LOC_Os05g48260, LOC_Os05g51580, LOC_Os05g51770,
LOC_Os06g01070, LOC_Os06g01230, LOC_Os06g02540, LOC_Os06g03210, LOC_Os06g04210, LOC_Os06g06130, LOC_Os06g07520, LOC_Os06g08130, LOC_Os06g12030, LOC_Os06g13170, LOC_Os06g18870, LOC_Os06g19240, LOC_Os06g22090, LOC_Os06g22180, LOC_Os06g23410, LOC_Os06g25610, LOC_Os06g25620, LOC_Os06g26150, LOC_Os06g31160, LOC_Os06g32100, LOC_Os06g32120, LOC_Os06g34970, LOC_Os06g35620, LOC_Os06g35910, LOC_Os06g35920,
LOC_Os06g36190, LOC_Os06g38330, LOC_Os06g40240, LOC_Os06g42100, LOC_Os06g43880, LOC_Os06g50870, LOC_Os07g01380, LOC_Os07g01720, LOC_Os07g03060, LOC_Os07g04170, LOC_Os07g10010, LOC_Os07g10840, LOC_Os07g12450, LOC_Os07g13420, LOC_Os07g17184, LOC_Os07g17870, LOC_Os07g17890, LOC_Os07g19550, LOC_Os07g23260, LOC_Os07g28680, LOC_Os07g30900, LOC_Os07g38270, LOC_Os07g38320, LOC_Os07g41500, LOC_Os07g41530,
LOC_Os07g42180, LOC_Os07g42960, LOC_Os07g43470, LOC_Os07g47960, LOC_Os08g06900, LOC_Os08g07280, LOC_Os08g07840, LOC_Os08g09410, LOC_Os08g14970, LOC_Os08g20270, LOC_Os08g21280, LOC_Os08g21561, LOC_Os08g25330, LOC_Os08g29330, LOC_Os08g29580, LOC_Os08g29980, LOC_Os08g30710, LOC_Os08g33470, LOC_Os08g34750, LOC_Os08g35470, LOC_Os08g35750, LOC_Os08g37310, LOC_Os08g38060, LOC_Os08g38220, LOC_Os08g41390,
LOC_Os08g41750, LOC_Os09g08490, LOC_Os09g08850, LOC_Os09g10920, LOC_Os09g14170, LOC_Os09g15250, LOC_Os09g25500, LOC_Os09g27560, LOC_Os09g27670, LOC_Os09g28910, LOC_Os09g32190, LOC_Os09g35800, LOC_Os09g37495, LOC_Os09g38070, LOC_Os10g09810, LOC_Os10g10920, LOC_Os10g11400, LOC_Os10g20830, LOC_Os10g21640, LOC_Os10g22370, LOC_Os10g24370, LOC_Os10g24730, LOC_Os10g25000, LOC_Os10g26280, LOC_Os10g29580,
LOC_Os10g30910, LOC_Os10g33260, LOC_Os10g33640, LOC_Os10g36650, LOC_Os10g37420, LOC_Os10g38980, LOC_Os10g39970, LOC_Os10g40490, LOC_Os10g41490, LOC_Os10g42800, LOC_Os10g42810, LOC_Os11g04760, LOC_Os11g06259, LOC_Os11g06268, LOC_Os11g06530, LOC_Os11g08610, LOC_Os11g09520, LOC_Os11g10010, LOC_Os11g10470, LOC_Os11g13570, LOC_Os11g18340, LOC_Os11g22830, LOC_Os11g25230, LOC_Os11g25590, LOC_Os11g25650,
LOC_Os11g26400, LOC_Os11g31240, LOC_Os11g34700, LOC_Os11g39750, LOC_Os11g42200, LOC_Os11g44560, LOC_Os11g47180, LOC_Os12g04540, LOC_Os12g07980, LOC_Os12g10970, LOC_Os12g11840, LOC_Os12g11860, LOC_Os12g15100, LOC_Os12g16930, LOC_Os12g17020, LOC_Os12g18729, LOC_Os12g19150, LOC_Os12g19790, LOC_Os12g21640, LOC_Os12g22070, LOC_Os12g23460, LOC_Os12g23514, LOC_Os12g23670, LOC_Os12g24050, LOC_Os12g27680,
LOC_Os12g29380, LOC_Os12g39400, LOC_Os12g41540

Regulon: LOC_Os08g01330 targets
